Organism: Solanum lycopersicum
Source: MapMan bin assignment (MapMan store resource 539)

Seed activities (31):
- Solyc06g075300
- Solyc02g085590
- Solyc09g082360
- Solyc06g075270
- LOC101265800 (chitinase 2-like)
- LOC101268783 (uncharacterized LOC101268783)
- LOC101256608
- LOC101265442 (stamen-specific protein FIL1-like)
- LOC101256061 (chitinase 2-like)
- LOC104644341
- LOC101262781
- LOC101258989
- LOC101256891
- LOC101257482
- LOC101264181 (glutelin type-D 1-like)
- LOC101246214
- LOC101268495
- LOC101252924
- LOC101262348 (vicilin Cor a 11.0101-like)
- LOC101260540
- LOC101263875 (glutelin type-A 1)
- Solyc11g005890
- Solyc09g082330
- Solyc01g104110
- vicilin (vicilin)
- LOC104644304 (cocosin 1-like)
- LOC101267490
- Solyc09g025220
- LOC101253426
- Solyc11g072750
- Solyc07g064220

Vegetative activities (8):
APS1, APS-AA2, LOC101266530, LOC101263824, LOC101253467, LOC101264133, LOC101262562, LOC101252310

MapMan bin: Protein homeostasis > protein storage
Identifier: 19.5
Parent bin: Protein homeostasis
Child terms with annotated genes: Protein homeostasis > protein storage > seed storage protein activities (31); Protein homeostasis > protein storage > vegetative storage protein activities (8)
